Tyrosine, Tryptophan, and Phenylalanine Metabolism in Neisseria animaloris DSM 21642
Subsystem of EMBL GEMs Neisseria animaloris DSM 21642, a genome-scale metabolic model of Neisseria animaloris DSM 21642. It holds 19 reactions and 21 genes.
The model file names no subsystems; reactions are grouped by the subsystem or pathway that their identifiers have in BiGG, VMH, KEGG or MetaCyc, so a group may be only a fragment of its pathway.

reaction | equation | compartment | EC | gene rule | PMID
3-deoxy-D-arabino-heptulosonate 7-phosphate synthetase | D-Erythrose 4-phosphate + H2O + Phosphoenolpyruvate → 2-Dehydro-3-deoxy-D-arabino-heptonate 7-phosphate + Phosphate | cytosol | 2.5.1.54 | WP_085389174.1 or WP_085389353.1 | -
3-dehydroquinate synthase | 2-Dehydro-3-deoxy-D-arabino-heptonate 7-phosphate → 3-Dehydroquinate + Phosphate | cytosol | 4.2.3.4 | WP_085389154.1 | -
3-dehydroquinate dehydratase, irreversible | 3-Dehydroquinate → 3-Dehydroshikimate + H2O | cytosol | 4.2.1.10 | WP_085390408.1 | -
Shikimate dehydrogenase | 3-Dehydroshikimate + H+ + Nicotinamide adenine dinucleotide phosphate - reduced ⇌ Nicotinamide adenine dinucleotide phosphate + Shikimate | cytosol | 1.1.1.282 | WP_085363331.1 | -
Shikimate kinase | ATP + Shikimate → ADP + H+ + Shikimate 5-phosphate | cytosol | 2.7.1.71 | WP_085389155.1 | -
3-phosphoshikimate 1-carboxyvinyltransferase | Phosphoenolpyruvate + Shikimate 5-phosphate ⇌ 5-O-(1-Carboxyvinyl)-3-phosphoshikimate + Phosphate | cytosol | 2.5.1.19 | WP_085389863.1 or WP_085390951.1 | -
Chorismate synthase | 5-O-(1-Carboxyvinyl)-3-phosphoshikimate → Chorismate + Phosphate | cytosol | 4.2.3.5 | WP_085390190.1 | -
Anthranilate synthase | Chorismate + L-Glutamine → Anthranilate + L-Glutamate + H+ + Pyruvate | cytosol | 4.1.3.27 | WP_085389668.1 and WP_085389746.1 | -
Anthranilate phosphoribosyltransferase | Anthranilate + 5-Phospho-alpha-D-ribose 1-diphosphate → Diphosphate + N-(5-Phospho-D-ribosyl)anthranilate | cytosol | 2.4.2.18 | WP_085389745.1 | -
Phosphoribosylanthranilate isomerase (irreversible) | N-(5-Phospho-D-ribosyl)anthranilate → 1-(2-Carboxyphenylamino)-1-deoxy-D-ribulose 5-phosphate | cytosol | 5.3.1.24 | WP_085389294.1 | -
Indole-3-glycerol-phosphate synthase | 1-(2-Carboxyphenylamino)-1-deoxy-D-ribulose 5-phosphate + H+ → C'-(3-Indolyl)-glycerol 3-phosphate + CO2 + H2O | cytosol | 4.1.1.48 | WP_085389351.1 | -
Tryptophan synthase (indoleglycerol phosphate) | C'-(3-Indolyl)-glycerol 3-phosphate + L-Serine → Glyceraldehyde 3-phosphate + H2O + L-Tryptophan | cytosol | 4.2.1.20 | WP_085389295.1 and WP_085390327.1 | -
Tryptophan synthase (indoleglycerol phosphate) | C'-(3-Indolyl)-glycerol 3-phosphate → Glyceraldehyde 3-phosphate + Indole | cytosol | 4.2.1.20 | WP_085390327.1 | -
Tryptophan synthase (indole) | Indole + L-Serine → H2O + L-Tryptophan | cytosol | 4.2.1.20 | WP_085389295.1 | -
Phenylalanine transaminase | 2-Oxoglutarate + L-Phenylalanine ⇌ L-Glutamate + Phenylpyruvate | cytosol | 2.6.1.9 | WP_085390236.1 or WP_085390241.1 or WP_085390296.1 or WP_085390351.1 | -
Tyrosine transaminase | 2-Oxoglutarate + L-Tyrosine ⇌ 3-(4-Hydroxyphenyl)pyruvate + L-Glutamate | cytosol | 2.6.1.1, 2.6.1.5, 2.6.1.57 | WP_085390236.1 or WP_085390241.1 or WP_085390351.1 | -
Chorismate mutase | Chorismate → Prephenate | cytosol | 5.4.99.5 | WP_085389243.1 | -
Prephenate dehydrogenase | Nicotinamide adenine dinucleotide + Prephenate → 3-(4-Hydroxyphenyl)pyruvate + CO2 + Nicotinamide adenine dinucleotide - reduced | cytosol | 1.3.1.12 | WP_085390951.1 | -
Prephenate dehydratase | H+ + Prephenate → CO2 + H2O + Phenylpyruvate | cytosol | 4.2.1.91 | WP_085389243.1 | -